Tricarboxylic acid cycle in Streptomonospora nanhaiensis

Class: Carbohydrate metabolism. Proteins placed by automatic annotation (unreviewed entries).

Sub-pathway: (S)-malate from fumarate
Step 1 of 1: fumarate hydratase (EC 4.2.1.2). Genes: fumC (HNR12_004053, A0A853BSS2)
  (S)-malate = fumarate + H2O [RHEA:12460]

Sub-pathway: isocitrate from oxaloacetate
Step 1 of 2: citrate synthase (unknown stereospecificity) (EC 2.3.3.16); citrate (Si)-synthase (EC 2.3.3.1). Genes: HNR12_003704 (A0A853BSA1)
  oxaloacetate + acetyl-CoA + H2O = citrate + CoA + H(+) [RHEA:16845]
Step 2 of 2: aconitate hydratase (EC 4.2.1.3). Genes: HNR12_000130 (A0A853BEU0), HNR12_000967 (A0A853BI46)
  citrate = D-threo-isocitrate [RHEA:10336]

Sub-pathway: succinyl-CoA from 2-oxoglutarate (dehydrogenase route)
Step 1 of 1: dihydrolipoyllysine-residue succinyltransferase (EC 2.3.1.61); oxoglutarate dehydrogenase (succinyl-transferring) (EC 1.2.4.2). Genes: HNR12_004254 (A0A853BTZ0)
  N(6)-[(R)-dihydrolipoyl]-L-lysyl-[protein] + succinyl-CoA = N(6)-[(R)-S(8)-succinyldihydrolipoyl]-L-lysyl-[protein] + CoA [RHEA:15213]
  N(6)-[(R)-lipoyl]-L-lysyl-[protein] + 2-oxoglutarate + H(+) = N(6)-[(R)-S(8)-succinyldihydrolipoyl]-L-lysyl-[protein] + CO2 [RHEA:12188]

Sub-pathway: succinate from succinyl-CoA (ligase route)
Step 1 of 1: succinate--CoA ligase (ADP-forming) (EC 6.2.1.5); succinate--CoA ligase (GDP-forming) (EC 6.2.1.4). Genes: sucC (HNR12_000742, A0A853BIA1), sucD (HNR12_000741, A0A853BIB5), sucC (HNR12_003928, A0A853BT18), sucD (HNR12_003929, A0A853BTN4)
  succinate + ATP + CoA = succinyl-CoA + ADP + phosphate [RHEA:17661]
  GTP + succinate + CoA = succinyl-CoA + GDP + phosphate [RHEA:22120]

Not placed at a step:
Other members. Genes: HNR12_000772 (A0A853BID3), HNR12_003014 (A0A853BQ69)
